L-methionine salvage from L-homocysteine in Dictyota dichotoma
Subsystem of 16bestgem Dictyota dichotoma MALE, a genome-scale metabolic model of Dictyota dichotoma. It holds 3 reactions and 5 genes.

reaction | equation | compartment | EC | gene rule | PMID
Trimethylaminoacetate:L-homosysteine S-methyltransferase | L-homocysteine + glycine betaine => L-methionine + N,N-dimethylglycine | cytosol | - | D_dichotoma_M_contig641_17357_1 | -
5-Methyltetrahydrofolate:L-homocysteine S-methyltransferase | a 5-methyltetrahydrofolate + L-homocysteine => L-methionine + a tetrahydrofolate | cytosol | - | (D_dichotoma_M_contig1406_3014_1 and D_dichotoma_M_contig1406_3013_1) or (D_dichotoma_M_contig1406_3014_1) or (D_dichotoma_M_contig1406_3013_1) | -
Homocysteine Methyltransferase | S-methyl-L-methionine + L-homocysteine => H+ + 2 L-methionine | cytosol | - | (D_dichotoma_M_contig641_17357_1) or (D_dichotoma_M_contig1083_713_1) or (D_dichotoma_M_contig592_16791_1) | -